Organism: Spirodela polyrhiza
Source: MapMan bin assignment (MapMan store resource 545)

Genes assigned to this bin (1):
- spipo9g0033700

MapMan bin: Cell wall organisation > cutin and suberin > cuticular lipid formation > fatty acyl in-chain hydroxylase (CYP77A)
Identifier: 21.9.1.2
Parent bin: Cell wall organisation > cutin and suberin > cuticular lipid formation
